Organism: Spirodela polyrhiza
Source: MapMan bin assignment (PLAZA 5.0)

Genes assigned to this bin (1):
- Spipo24G0032200

MapMan bin: Protein homeostasis > ubiquitin-proteasome system > membrane-associated protein degradation > chloroplast-associated protein degradation (CHLORAD) > protein retrotranslocase (SP2)
Identifier: 19.2.4.3.2
Parent bin: Protein homeostasis > ubiquitin-proteasome system > membrane-associated protein degradation > chloroplast-associated protein degradation (CHLORAD)
